Ligases: forming carbon-sulfur bonds (EC 6.2) in the metabolic network seed_Seed83332_1 of Mycobacterium tuberculosis (strain ATCC 25618 / H37Rv)

- FACOAL140(ISO) (rxn05247): CoA + ATP + fa1 => diphosphate + AMP + fa1coa [cytoplasm]. Genes: peg.1429 or peg.404 or peg.2952 or peg.2932 or peg.1927 or peg.2189 or peg.2507 or peg.2592 or peg.2943 or peg.3091 or peg.3518 or peg.3829. EC 6.2.1.3
- FACOAL150(anteiso) (rxn05248): CoA + ATP + fa4 => diphosphate + AMP + fa4coa [cytoplasm]. Genes: peg.1429 or peg.404 or peg.2952 or peg.2932 or peg.1927 or peg.2189 or peg.2507 or peg.2592 or peg.2943 or peg.3091 or peg.3518 or peg.3829. EC 6.2.1.3
- FACOAL150(ISO) (rxn05249): CoA + ATP + fa3 => diphosphate + AMP + fa3coa [cytoplasm]. Genes: peg.1429 or peg.404 or peg.2952 or peg.2932 or peg.1927 or peg.2189 or peg.2507 or peg.2592 or peg.2943 or peg.3091 or peg.3518 or peg.3829. EC 6.2.1.3
- FACOAL160(ISO) (rxn05250): CoA + ATP + fa6 => diphosphate + AMP + fa6coa [cytoplasm]. Genes: peg.1429 or peg.404 or peg.2952 or peg.2932 or peg.1927 or peg.2189 or peg.2507 or peg.2592 or peg.2943 or peg.3091 or peg.3518 or peg.3829. EC 6.2.1.3
- FACOAL170(anteiso) (rxn05251): CoA + ATP + fa12 => diphosphate + AMP + fa12coa [cytoplasm]. Genes: peg.1429 or peg.404 or peg.2952 or peg.2932 or peg.1927 or peg.2189 or peg.2507 or peg.2592 or peg.2943 or peg.3091 or peg.3518 or peg.3829. EC 6.2.1.3
- FACOAL170(ISO) (rxn05252): CoA + ATP + fa11 => diphosphate + AMP + fa11coa [cytoplasm]. Genes: peg.1429 or peg.404 or peg.2952 or peg.2932 or peg.1927 or peg.2189 or peg.2507 or peg.2592 or peg.2943 or peg.3091 or peg.3518 or peg.3829. EC 6.2.1.3
- acyl-coenzyme A ligase (rxn09449): CoA + ATP + octadecanoate => octadecanoyl-CoA + diphosphate + AMP [cytoplasm]. Genes: peg.1429 or peg.404 or peg.2952 or peg.2932 or peg.1927 or peg.2189 or peg.2507 or peg.2592 or peg.2943 or peg.3091 or peg.3518 or peg.3829. EC 6.2.1.3
- O-Succinylbenzoate:CoA ligase (AMP-forming) (rxn02831): 2-succinylbenzoate + CoA + ATP => diphosphate + AMP + 2-succinylbenzoyl-CoA [cytoplasm]. Genes: peg.551. EC 6.2.1.26
- Succinate:CoA ligase (ADP-forming) (rxn00285): succinyl-CoA + ADP + phosphate <=> CoA + ATP + succinate [cytoplasm]. Genes: peg.952 and peg.953. EC 6.2.1.5
- Propionyladenylate:CoA propionyltransferase (rxn00675): CoA + propanoyl-AMP(1-) => propanoyl-CoA + AMP + H(+) [cytoplasm]. Genes: peg.3670. EC 6.2.1.1, 6.2.1.17
- ATP:propanoate adenylyltransferase (rxn00986): diphosphate + propanoyl-AMP(1-) => propanoate + ATP + H(+) [cytoplasm]. Genes: peg.3670. EC 6.2.1.1, 6.2.1.17
- Acetoacetate:CoA ligase (AMP-forming) (rxn00988): CoA + ATP + acetoacetate => acetoacetyl-CoA + diphosphate + AMP [cytoplasm]. Genes: peg.2507. EC 6.2.1.16
- Propanoate:CoA ligase (ADP-forming) (rxn00669): propanoate + CoA + ATP <=> propanoyl-CoA + ADP + phosphate [cytoplasm]. Genes: peg.3670. EC 6.2.1.13
- Acetate:CoA ligase (AMP-forming) (rxn00175): acetyl-CoA + diphosphate + AMP <=> CoA + ATP + acetate [cytoplasm]. Genes: peg.3670. EC 6.2.1.1
- acyl-coenzyme A ligase (rxn05736): CoA + ATP + tetradecanoate => tetradecanoyl-CoA + diphosphate + AMP [cytoplasm]. Genes: peg.1429 or peg.404 or peg.2952 or peg.2932 or peg.1927 or peg.2189 or peg.2507 or peg.2592 or peg.2943 or peg.3091 or peg.3518 or peg.3829. EC 6.2.1.3
- Palmitate:CoA ligase (AMP-forming) (rxn00947): hexadecanoate + CoA + ATP => hexadecanoyl-CoA + diphosphate + AMP [cytoplasm]. Genes: peg.1429 or peg.404 or peg.2952 or peg.2932 or peg.1927 or peg.2189 or peg.2507 or peg.2592 or peg.2943 or peg.3091 or peg.3518 or peg.3829. EC 6.2.1.3
- ATP:2,3-dihydroxybenzoate adenylyltransferase (rxn01093): diphosphate + 2,3-dihydroxybenzoyl-5'-AMP <=> ATP + H(+) + 2,3-dihydroxybenzoate [cytoplasm]. Genes: peg.2386. EC 6.2.1.71
